A pathway in Bos taurus.

Steps of the pathway (the order is not curated; it follows the arrows of the diagram):
1. N6-3-methoxyl-4-hydroxybenzyl adenine riboside stimulates ADORA1
2. N6-3-methoxyl-4-hydroxybenzyl adenine riboside stimulates ADORA2A
3. ADORA1 stimulates Gi/o protein family (GNAT3, GNAI3, GNAO1, GNAI1, GNAT1, GNAZ, GNAT2, GNAI2)
4. Gi/o protein family (GNAT3, GNAI3, GNAO1, GNAI1, GNAT1, GNAZ, GNAT2, GNAI2) inhibits cAMP
5. Gi/o protein family (GNAT3, GNAI3, GNAO1, GNAI1, GNAT1, GNAZ, GNAT2, GNAI2) stimulates cAMP
6. cAMP leads to cAMP up due to ADORA2B ->Bronchoconstriction ->Bronchospasm
7. cAMP leads to cAMP down due to ADORA3 ->Cardiac muscle relaxation ->Smooth muscle contraction ->Cardioprotective in cardiac ischemia ->Inhibition of neutrophil degranulation
8. cAMP leads to cAMP up due to ADORA2A ->Coronary artery vasodilatation ->Decreased dopaminergic activity in CNS ->Inhibition of central neuron excitation.
9. cAMP leads to cAMP up due to ADORA1 ->Bronchoconstriction ->Afferent arteriolar constriction in Kidney -> decreased heart rate
10. ADORA2A stimulates GNAS
11. GNAS stimulates cAMP
12. 5'-N-ethylcarboxamidoadenosine stimulates ADORA2A
13. N6-Cyclopentyladenosine stimulates ADORA1 (PMID 3703020, 15078215, 15279543)
14. BAY 60–6583 stimulates ADORA2B (PMID 18443746)
15. ADORA2B stimulates GNAS
16. CCPA stimulates ADORA1 (PMID 2615857)
17. ATP stimulates P2RX1
18. ATP stimulates P2RX2
19. ATP stimulates P2RX3
20. ATP stimulates P2RX4
21. ATP stimulates P2RX5
22. ATP stimulates P2RX6
23. ATP binds P2RX7
24. ATP stimulates P2RY2
25. ATP stimulates P2RY11
26. P2RX1 stimulates Ca(2+)
27. P2RX2 leads to cations in general
28. P2RX2 stimulates Pro-Inflammation
29. P2RX4 stimulates Ca(2+)
30. P2RX4 stimulates Pro-Inflammation
31. P2RX6 leads to cations in general
32. P2RX7 stimulates N-methyl-D-glucamine (PMID 12270951)
33. P2RX7 stimulates Pro-Inflammation
34. P2RY2 stimulates GNA11
35. P2RY11 stimulates GNA11
36. P2RY11 stimulates GNAS
37. 2'-MeCCPA stimulates ADORA1
38. GR 79236 stimulates ADORA1
39. BLU-5937 inhibits P2RX3 (PMID 30902655, 31726893)
40. LUF-5835 stimulates ADORA2B
41. Gefapixant inhibits P2RX3 (PMID 30927255)
42. LUF-5845 stimulates ADORA2B
43. Opiranserin inhibits P2RX3
44. SDZ WAG 994 stimulates ADORA1
45. (Ivermectin, Zn(2+)) stimulates P2RX4 (PMID 12270951)
46. Adenosine stimulates ADORA1
47. Adenosine stimulates ADORA2A
48. Adenosine stimulates ADORA2B
49. Adenosine stimulates ADORA3
50. ADORA3 stimulates Gi/o protein family (GNAT3, GNAI3, GNAO1, GNAI1, GNAT1, GNAZ, GNAT2, GNAI2)
51. (Ca(2+), Mg(2+), Cu(2+)) inhibits P2RX7 (PMID 12270951)
52. Zn(2+) inhibits P2RX7 (PMID 12270951)
53. ATL-146e stimulates ADORA2A
54. (Suramin, PPADS) inhibits P2RX4 (PMID 12270951)
55. CGS-21680 stimulates ADORA2A (PMID 16141383)
56. PPADS inhibits P2RX7 (PMID 12270951)
57. Regadenoson stimulates ADORA2A (PMID 15261132)
58. HEMADO stimulates ADORA3
59. AMP stimulates P2RX7 (PMID 12270951)
60. IB-MECA stimulates ADORA3
61. L-Glutathione stimulates P2RX7 (PMID 27078878, 28229088)
62. 2-Cl-IB-MECA stimulates ADORA3
63. CP-532,903 stimulates ADORA3 (PMID 12919933)
64. MRS-3558 stimulates ADORA3
65. LPA stimulates LPAR6
66. LPA stimulates LPAR4
67. ADP stimulates P2RX7 (PMID 12270951)
68. ADP stimulates P2RY1
69. ADP stimulates P2RY12
70. ADP stimulates P2RY13
71. P2RY1 stimulates GNA11
72. P2RY12 stimulates GNAI1
73. P2RY13 stimulates GNAI1
74. UTP stimulates P2RY2
75. UTP stimulates P2RY4
76. P2RY4 stimulates GNA11
77. P2RY4 stimulates GNAI1
78. UDP stimulates P2RY6
79. P2RY6 stimulates GNA11
80. Caffeine inhibits ADORA1 (PMID 22886028)
81. Caffeine inhibits ADORA2A (PMID 22886028)
82. Caffeine inhibits ADORA2B (PMID 22886028)
83. Caffeine inhibits ADORA3 (PMID 22886028)
84. UDP-glucose stimulates P2RY14
85. P2RY14 stimulates GNAI1
86. Theophylline inhibits ADORA1 (PMID 3588607)
87. Theophylline inhibits ADORA2A (PMID 3588607)
88. Theophylline inhibits ADORA2B (PMID 3588607)
89. Theophylline inhibits ADORA3 (PMID 3588607)
90. Istradefylline inhibits ADORA2A
91. SCH-58261 inhibits ADORA2A (PMID 8632302)
92. SCH-442,416 inhibits ADORA2A (PMID 15549298)
93. CPX inhibits ADORA1
94. ZM-241,385 inhibits ADORA2A (PMID 3479638)
95. DPCPX inhibits ADORA1 (PMID 3561384)
96. PSB 36 inhibits ADORA1
97. CVT-6883 inhibits ADORA2B
98. MRS-1706 inhibits ADORA2B (PMID 17077318)
99. MRS-1754 inhibits ADORA2B
100. PSB-603 inhibits ADORA2B
101. PSB-0788 inhibits ADORA2B
102. PSB-1115 inhibits ADORA2B
103. MRS-1191 inhibits ADORA3
104. MRS-1220 inhibits ADORA3
105. MRS-1334 inhibits ADORA3
106. MRS-1523 inhibits ADORA3
107. MRS-3777 inhibits ADORA3
108. PSB-11 inhibits ADORA3
109. VUF-5574 inhibits ADORA3
110. MRE3008F20 inhibits ADORA3
111. PSB 10 inhibits ADORA3
112. 8-Phenyl-1,3-dipropylxanthine inhibits ADORA1

Also drawn, without a connecting line: PANX1; P2RY8 (LOC101908107); P2RY10

Gene products (34): P2RY1, ADORA3, ADORA1, P2RY14, LOC101908107, GNAT3, P2RX6, P2RX5, GNAI3, P2RY13, P2RY4, P2RX4, LPAR4, P2RY10, GNAO1, GNAI1, P2RY12, GNAT1, P2RX2, P2RY2, ADORA2B, PANX1, GNAZ, P2RX7, GNAT2, P2RX1, GNA11, ADORA2A, P2RY11, P2RY6, LPAR6, P2RX3, GNAS, GNAI2

Small molecules: PSB-603, 5'-N-ethylcarboxamidoadenosine (PubChem-compound 3086599), AMP (ChEBI 16027), PSB 10 (PubChem-compound 10318703), PSB 36 (Chemspider 9864310), CP-532,903 (PubChem-compound 10479002), 2-Cl-IB-MECA (PubChem-compound 3035850), SCH-58261 (PubChem-compound 176408), BAY 60–6583 (PubChem-compound 11717831), LPA (ChEBI 132742), N6-3-methoxyl-4-hydroxybenzyl adenine riboside, SDZ WAG 994 (PubChem-compound 18755269), MRE3008F20 (PubChem-compound 5310960), UTP (ChEBI 15713), HEMADO (PubChem-compound 10981286), CVT-6883 (PubChem-compound 11270783), Adenosine (ChEBI 16335), ATL-146e (PubChem-compound 9805430), Caffeine (ChEBI 27732), UDP-glucose (ChEBI 46229), Istradefylline (PubChem-compound 5311037), 8-Phenyl-1,3-dipropylxanthine (PubChem-compound 90477827), LUF-5835, MRS-1754 (PubChem-compound 6603931), MRS-1220 (PubChem-compound 393595), LUF-5845, MRS-1334 (PubChem-compound 10324445), CGS-21680 (PubChem-compound 3086599), DPCPX (ChEBI 73282), ZM-241,385 (PubChem-compound 176407), Regadenoson (PubChem-compound 219024), ATP (ChEBI 15422), GR 79236 (PubChem-compound 9884817), cAMP (CHEBI:17489), PSB-11, CPX (PubChem-compound 1917), 2'-MeCCPA (PubChem-compound 122173097), PSB-0788 (PubChem-compound 44186581), MRS-3777 (PubChem-compound 11771279), MRS-1706 (PubChem-compound 5139184), Theophylline (ChEBI 28177), UDP (ChEBI 58223), IB-MECA (PubChem-compound 123683), MRS-3558 (PubChem-compound 11248240), N-methyl-D-glucamine (CHEBI:59732), ADP (ChEBI 16761), N6-Cyclopentyladenosine (PubChem-compound 657378), MRS-1523 (PubChem-compound 3661570), PSB-1115 (PubChem-compound 5311479), MRS-1191 (PubChem-compound 393594), CCPA (PubChem-compound 123807), SCH-442,416 (PubChem-compound 10668061), VUF-5574 (PubChem-compound 4046493), BLU-5937, Gefapixant (PubChem-compound 24764487), Opiranserin (PubChem-compound 71566778), Ivermectin (PubChem-compound 9812710), Zn(2+) (CHEBI:29105), Suramin (PubChem-compound 5361), PPADS (PubChem-compound 6093163), L-Glutathione (CHEBI:16856), Ca(2+) (CHEBI:29108), Mg(2+) (CHEBI:18420), Cu(2+) (CHEBI:29036)

Pathway name: Purinergic signaling
Bos taurus pathway, WikiPathways WP4900
This pathway was inferred from Homo sapiens pathway WP4900.gpml (WP4900_r139333) with a 94.0% conversion rate.
Classified as: nucleoside and nucleotide mediated signaling pathway; nucleotide signaling via the purinergic P2Y receptors.

Purinergic signaling is involved in several processes including neurologic, endocrine, and immune system signaling.

Diagram labels: Legend; P2X group ligand gated ion channels; channel permeability for:; G protein coupling; P2Y group; P1 or Adenosine receptors; ADORA3 inhibits; ADORA1 stimulates; via cGMP and Adenylyl cyclase; Physiological downstream effects in target tissue
Notes on components:
- PSB 36: 1-butyl-8-(3- noradamantyl)-3-(3-hydroxypropyl)xanthine
- PSB 36: 1-Butyl-3-(3-hydroxypropyl)-8-(tricyclo[3.3.1.03,7]non-3-yl)-3,7-dihydro-1H-purine-2,6-dione
- LPA: Lysophosphatidic acid
- HEMADO: 2-(1-Hexynyl)-N-methyladenosine
- DPCPX: 8-Cyclopentyl-1,3-dipropylxanthine
- CPX: 8-Cyclopentyl-1,3-dimethylxanthine
- GNAS: Gs alpha subunit (also Gαs, Gsα)
- PPADS: pyridoxalphosphate-6-azophenyl-2',4'-disulfonic acid
References:
- Martinson EA et al. (1987) Potent adenosine receptor antagonists that are selective for the A1 receptor subtype. Mol Pharmacol. PMID 3561384
- Marucci G et al. (2019) Update on novel purinergic P2X3 and P2X2/3 receptor antagonists and their potential therapeutic applications. Expert Opin Ther Pat. PMID 31726893
- Daly JW et al. (1987) Adenosine receptors: development of selective agonists and antagonists. Prog Clin Biol Res. PMID 3588607
- Freitas HR et al. (2017) Glutathione induces GABA release through P2X7R activation on Müller glia. Neurogenesis (Austin). PMID 28229088
- Hutchinson SA et al. (2004) A(1) adenosine receptor agonists: medicinal chemistry and therapeutic potential. Curr Pharm Des. PMID 15279543
- Li Q et al. (2007) ZM241385, DPCPX, MRS1706 are inverse agonists with different relative intrinsic efficacies on constitutively active mutants of the human adenosine A2B receptor. J Pharmacol Exp Ther. PMID 17077318
- Matsufuji H et al. (1987) Enhancement of esophageal carcinogenesis induced in rats by N-amyl-N-methylnitrosamine in the presence of 12-O-tetradecanoylphorbol-13-acetate. J Natl Cancer Inst. PMID 3479638
- Richards D et al. (2019) Action of MK-7264 (gefapixant) at human P2X3 and P2X2/3 receptors and in vivo efficacy in models of sensitisation. Br J Pharmacol. PMID 30927255
- Garceau D et al. (2019) BLU-5937: A selective P2X3 antagonist with potent anti-tussive effect and no taste alteration. Pulm Pharmacol Ther. PMID 30902655
- Klotz KN et al. (1989) 2-Chloro-N6-[3H]cyclopentyladenosine ([3H]CCPA)--a high affinity agonist radioligand for A1 adenosine receptors. Naunyn Schmiedebergs Arch Pharmacol. PMID 2615857
- Freitas HR et al. (2016) Glutathione-Induced Calcium Shifts in Chick Retinal Glial Cells. PLoS One. PMID 27078878
- Mayer CA et al. (2006) Adenosine A2A receptors mediate GABAergic inhibition of respiration in immature rats. J Appl Physiol (1985). PMID 16141383
- Froestl W et al. (2012) Cognitive enhancers (nootropics). Part 1: drugs interacting with receptors. J Alzheimers Dis. PMID 22886028
- Cerqueira MD (2004) The future of pharmacologic stress: selective A2A adenosine receptor agonists. Am J Cardiol. PMID 15261132
- North RA (2002) Molecular physiology of P2X receptors. Physiol Rev. PMID 12270951
- Zocchi C et al. (1996) The non-xanthine heterocyclic compound SCH 58261 is a new potent and selective A2a adenosine receptor antagonist. J Pharmacol Exp Ther. PMID 8632302
- Baraldi PG et al. (2008) Recent improvements in the development of A(2B) adenosine receptor agonists. Purinergic Signal. PMID 18443746
- Williams M et al. (1986) Evaluation of the binding of the A-1 selective adenosine radioligand, cyclopentyladenosine (CPA), to rat brain tissue. Naunyn Schmiedebergs Arch Pharmacol. PMID 3703020
- Tracey WR et al. (2003) Novel N6-substituted adenosine 5'-N-methyluronamides with high selectivity for human adenosine A3 receptors reduce ischemic myocardial injury. Am J Physiol Heart Circ Physiol. PMID 12919933
- Moresco RM et al. (2005) In vivo imaging of adenosine A2A receptors in rat and primate brain using [11C]SCH442416. Eur J Nucl Med Mol Imaging. PMID 15549298
- Zablocki JA et al. (2004) Partial A(1) adenosine receptor agonists from a molecular perspective and their potential use as chronic ventricular rate control agents during atrial fibrillation (AF). Curr Top Med Chem. PMID 15078215